Organism: Ustilago hordei. Proteins placed by automatic annotation (unreviewed entries).

Sub-pathway: L-tryptophan from chorismate
Step 4 of 5: indole-3-glycerol-phosphate synthase (EC 4.1.1.48); phosphoribosylanthranilate isomerase (EC 5.3.1.24); anthranilate synthase (EC 4.1.3.27). Genes: UHOR_03870 (I2FMI0)
  1-(2-carboxyphenylamino)-1-deoxy-D-ribulose 5-phosphate + H(+) = (1S,2R)-1-C-(indol-3-yl)glycerol 3-phosphate + CO2 + H2O [RHEA:23476]
  N-(5-phospho-beta-D-ribosyl)anthranilate = 1-(2-carboxyphenylamino)-1-deoxy-D-ribulose 5-phosphate [RHEA:21540]
  chorismate + L-glutamine = anthranilate + pyruvate + L-glutamate + H(+) [RHEA:21732]
Step 5 of 5: tryptophan synthase (EC 4.2.1.20). Genes: UHOR_06593 (I2FP51)
  (1S,2R)-1-C-(indol-3-yl)glycerol 3-phosphate + L-serine = D-glyceraldehyde 3-phosphate + L-tryptophan + H2O [RHEA:10532]

Not placed at a step:
Other members. Genes: UHOR_00473 (I2G4D9)

Pathway: L-tryptophan biosynthesis (amino-acid biosynthesis) in Ustilago hordei.
